A KEGG organism pathway
Organism: Nitrincola iocasae (Prokaryotes > Bacteria > other Gammaproteobacteria > Nitrincola)
Derived from the reference map by orthology, which does not show that the pathway is active here.

[Reactions]
  di-trans,poly-cis-Undecaprenyl diphosphate => di-trans,poly-cis-Undecaprenyl phosphate. di-trans,poly-cis-Undecaprenyl diphosphate + H2O <=> di-trans,poly-cis-Undecaprenyl phosphate + Orthophosphate (R05627, EC 3.6.1.27). Catalysed by undecaprenyl-diphosphatase: F5I99_03245; undecaprenyl-diphosphatase: F5I99_17760.
  UDP-N-acetyl-alpha-D-glucosamine => UDP-2-acetamido-4-dehydro-2,6-dideoxyglucose. UDP-N-acetyl-alpha-D-glucosamine <=> UDP-2-acetamido-4-dehydro-2,6-dideoxyglucose + H2O (R10266, EC 4.2.1.135). Catalysed by UDP-N-acetylglucosamine 4,6-dehydratase: F5I99_05235.
  UDP-D-glucose + 1,2-Diacyl-sn-glycerol => alpha-Glc-DAG. UDP-D-glucose + 1,2-Diacyl-sn-glycerol <=> UDP + alpha-Glc-DAG (R12902, EC 2.4.1.337). Catalysed by 1,2-diacylglycerol 3-alpha-glucosyltransferase: F5I99_14970.

This pathway is Teichoic acid biosynthesis - Nitrincola iocasae.
KEGG pathway nik00552
Class: Metabolism > Glycan biosynthesis and metabolism
